TRNA-queuosine biosynthesis in Cupriavidus plantarum

Class: tRNA modification. Proteins placed by automatic annotation (unreviewed entries).

Member: preQ1 synthase (EC 1.7.1.13). Genes: queF (C7419_1012450, A0A316F2S0)
  7-aminomethyl-7-carbaguanine + 2 NADP(+) = 7-cyano-7-carbaguanine + 2 NADPH + 3 H(+) [RHEA:13409]
Member: tRNA-guanosine(34) preQ1 transglycosylase (EC 2.4.2.29). Genes: tgt (C7419_101158, A0A316EUI6)
  7-aminomethyl-7-carbaguanine + guanosine(34) in tRNA = 7-aminomethyl-7-carbaguanosine(34) in tRNA + guanine [RHEA:24104]
Member: S-adenosylmethionine:tRNA ribosyltransferase-isomerase (EC 2.4.99.17). Genes: queA (C7419_101159, A0A316EWT1)
  7-aminomethyl-7-carbaguanosine(34) in tRNA + S-adenosyl-L-methionine = epoxyqueuosine(34) in tRNA + adenine + L-methionine + 2 H(+) [RHEA:32155]
Member: epoxyqueuosine reductase (EC 1.17.99.6). Genes: queG (C7419_1012274, A0A316F4E4)
  epoxyqueuosine(34) in tRNA + AH2 = queuosine(34) in tRNA + A + H2O [RHEA:32159]
